Pathway: Polyketide sugar unit biosynthesis - Paracoccus homiensis
KEGG pathway phoi00523
Organism: Paracoccus homiensis (Prokaryotes > Bacteria > Alphaproteobacteria > Paracoccus)
Projected from a reference pathway through KEGG orthologs, so not all of it need apply to this organism.
Only part of this genome's gene assignments is listed here.
Class: Metabolism > Metabolism of terpenoids and polyketides

dTDP-L-Rha biosynthesis, Glc-1P => dTDP-L-Rha (module M00793, complete in this genome)
1. D-Glucose 1-phosphate => dTDP-glucose. Reaction R02328.
2. dTDP-glucose => dTDP-4-oxo-6-deoxy-D-glucose. dTDP-glucose <=> dTDP-4-oxo-6-deoxy-D-glucose + H2O (R06513, EC 4.2.1.46). Catalysed by dTDP-glucose 4,6-dehydratase: rfbB (ACLISE_00730).
3. dTDP-4-oxo-6-deoxy-D-glucose => dTDP-4-dehydro-beta-L-rhamnose. Reaction R06514.
4. dTDP-4-dehydro-beta-L-rhamnose => dTDP-L-rhamnose. dTDP-L-rhamnose + NADP+ <=> dTDP-4-dehydro-beta-L-rhamnose + NADPH + H+ (R02777, EC 1.1.1.133). Catalysed by dTDP-4-dehydrorhamnose reductase: rfbD (ACLISE_00735).

Modules complete in this genome
* dTDP-L-Rha biosynthesis, Glc-1P => dTDP-L-Rha (M00793)
